Organism: Penicillium decumbens. Proteins placed by automatic annotation (unreviewed entries).

Member: UDP-N-acetylglucosamine--dolichyl-phosphate N-acetylglucosaminephosphotransferase (EC 2.7.8.15). Genes: PENDEC_c007G02607 (A0A1V6PFM0)
  a di-trans,poly-cis-dolichyl phosphate + UDP-N-acetyl-alpha-D-glucosamine = an N-acetyl-alpha-D-glucosaminyl-diphospho-di-trans,poly-cis-dolichol + UMP [RHEA:13289]
Member: dolichyl-phosphate beta-D-mannosyltransferase (EC 2.4.1.83). Genes: PENDEC_c005G05706 (A0A1V6PGL2)
  a di-trans,poly-cis-dolichyl phosphate + GDP-alpha-D-mannose = a di-trans,poly-cis-dolichyl beta-D-mannosyl phosphate + GDP [RHEA:21184]
Member: dolichyl-diphosphooligosaccharide--protein glycotransferase (EC 2.4.99.18). Genes: PENDEC_c001G05537 (A0A1V6PP52)
  a di-trans,poly-cis-dolichyl diphosphooligosaccharide + L-asparaginyl-[protein] = N(4)-(oligosaccharide-(1->4)-N-acetyl-beta-D-glucosaminyl-(1->4)-N-acetyl-beta-D-glucosaminyl)-L-asparaginyl-[protein] + a di-trans,poly-cis-dolichyl diphosphate + H(+) [RHEA:22980]
Member: GDP-Man:Man1GlcNAc2-PP-dolichol alpha-1,3-mannosyltransferase (EC 2.4.1.132); GDP-Man:Man2GlcNAc2-PP-dolichol alpha-1,6-mannosyltransferase (EC 2.4.1.257). Genes: PENDEC_c009G06689 (A0A1V6PD51)
  a beta-D-Man-(1->4)-beta-D-GlcNAc-(1->4)-alpha-D-GlcNAc-diphospho-di-trans,poly-cis-dolichol + GDP-alpha-D-mannose = an alpha-D-Man-(1->3)-beta-D-Man-(1->4)-beta-D-GlcNAc-(1->4)-alpha-D-GlcNAc-diphospho-di-trans,poly-cis-dolichol + GDP + H(+) [RHEA:29515]
  an alpha-D-Man-(1->3)-beta-D-Man-(1->4)-beta-D-GlcNAc-(1->4)-alpha-D-GlcNAc-diphospho-di-trans,poly-cis-dolichol + GDP-alpha-D-mannose = an alpha-D-Man-(1->3)-[alpha-D-Man-(1->6)]-beta-D-Man-(1->4)-beta-D-GlcNAc-(1->4)-alpha-D-GlcNAc-diphospho-di-trans,poly-cis-dolichol + GDP + H(+) [RHEA:29519]
Member: GDP-Man:Man3GlcNAc2-PP-dolichol alpha-1,2-mannosyltransferase (EC 2.4.1.131). Genes: PENDEC_c028G05992 (A0A1V6P023)
  an alpha-D-Man-(1->3)-[alpha-D-Man-(1->6)]-beta-D-Man-(1->4)-beta-D-GlcNAc-(1->4)-alpha-D-GlcNAc-diphospho-di-trans,poly-cis-dolichol + 2 GDP-alpha-D-mannose = an alpha-D-Man-(1->2)-alpha-D-Man-(1->2)-alpha-D-Man-(1->3)-[alpha-D-Man-(1->6)]-beta-D-Man-(1->4)-beta-D-GlcNAc-(1->4)-alpha-D-GlcNAc-diphospho-di-trans,poly-cis-dolichol + 2 GDP + 2 H(+) [RHEA:29523]
Member: dolichyl-P-Man:Man7GlcNAc2-PP-dolichol alpha-1,6-mannosyltransferase (EC 2.4.1.260). Genes: PENDEC_c010G02995 (A0A1V6PD27)
  an alpha-D-Man-(1->2)-alpha-D-Man-(1->2)-alpha-D-Man-(1->3)-[alpha-D-Man-(1->2)-alpha-D-Man-(1->3)-alpha-D-Man-(1->6)]-beta-D-Man-(1->4)-beta-D-GlcNAc-(1->4)-alpha-D-GlcNAc-diphospho-di-trans,poly-cis-dolichol + a di-trans,poly-cis-dolichyl beta-D-mannosyl phosphate = an alpha-D-Man-(1->2)-alpha-D-Man-(1->2)-alpha-D-Man-(1->3)-[alpha-D-Man-(1->2)-alpha-D-Man-(1->3)-[alpha-D-Man-(1->6)]-alpha-D-Man-(1->6)]-beta-D-Man-(1->4)-beta-D-GlcNAc-(1->4)-alpha-D-GlcNAc-diphospho-di-trans,poly-cis-dolichol + a di-trans,poly-cis-dolichyl phosphate + H(+) [RHEA:29535]
Member: dolichyl-P-Glc:Glc1Man9GlcNAc2-PP-dolichol alpha-1,3-glucosyltransferase (EC 2.4.1.265). Genes: PENDEC_c008G04128 (A0A1V6PED3)
  an alpha-D-Glc-(1->3)-alpha-D-Man-(1->2)-alpha-D-Man-(1->2)-alpha-D-Man-(1->3)-[alpha-D-Man-(1->2)-alpha-D-Man-(1->3)-[alpha-D-Man-(1->2)-alpha-D-Man-(1->6)]-alpha-D-Man-(1->6)]-beta-D-Man-(1->4)-beta-D-GlcNAc-(1->4)-alpha-D-GlcNAc-diphospho-di-trans,poly-cis-dolichol + a di-trans,poly-cis-dolichyl beta-D-glucosyl phosphate = an alpha-D-Glc-(1->3)-alpha-D-Glc-(1->3)-alpha-D-Man-(1->2)-alpha-D-Man-(1->2)-alpha-D-Man-(1->3)-[alpha-D-Man-(1->2)-alpha-D-Man-(1->3)-[alpha-D-Man-(1->2)-alpha-D-Man-(1->6)]-alpha-D-Man-(1->6)]-beta-D-Man-(1->4)-beta-D-GlcNAc-(1->4)-alpha-D-GlcNAc-diphospho-di-trans,poly-cis-dolichol + a di-trans,poly-cis-dolichyl phosphate + H(+) [RHEA:31307]
Member: ditrans,polycis-polyprenyl diphosphate synthase [(2E,6E)-farnesyl diphosphate specific] (EC 2.5.1.87). Genes: PENDEC_c031G02131 (A0A1V6NVQ6)
  n isopentenyl diphosphate + (2E,6E)-farnesyl diphosphate = a di-trans,poly-cis-polyprenyl diphosphate + n diphosphate [RHEA:53008]
Member: dolichyl-phosphate-mannose--protein mannosyltransferase (EC 2.4.1.109). Genes: PENDEC_c003G01062 (A0A1V6PJH6), PENDEC_c001G06765 (A0A1V6PNS6)
  a di-trans,poly-cis-dolichyl beta-D-mannosyl phosphate + L-threonyl-[protein] = 3-O-(alpha-D-mannosyl)-L-threonyl-[protein] + a di-trans,poly-cis-dolichyl phosphate + H(+) [RHEA:53396]
  a di-trans,poly-cis-dolichyl beta-D-mannosyl phosphate + L-seryl-[protein] = 3-O-(alpha-D-mannosyl)-L-seryl-[protein] + a di-trans,poly-cis-dolichyl phosphate + H(+) [RHEA:17377]
Member: mannosyl-oligosaccharide 1,2-alpha-mannosidase (EC 3.2.1.113). Genes: PENDEC_c027G00457 (A0A1V6NZE2), PENDEC_c010G00797 (A0A1V6PD55), PENDEC_c001G01952 (A0A1V6PP01)
  N(4)-(alpha-D-Man-(1->2)-alpha-D-Man-(1->2)-alpha-D-Man-(1->3)-[alpha-D-Man-(1->2)-alpha-D-Man-(1->3)-[alpha-D-Man-(1->2)-alpha-D-Man-(1->6)]-alpha-D-Man-(1->6)]-beta-D-Man-(1->4)-beta-D-GlcNAc-(1->4)-beta-D-GlcNAc)-L-asparaginyl-[protein] (N-glucan mannose isomer 9A1,2,3B1,2,3) + 4 H2O = N(4)-(alpha-D-Man-(1->3)-[alpha-D-Man-(1->3)-[alpha-D-Man-(1->6)]-alpha-D-Man-(1->6)]-beta-D-Man-(1->4)-beta-D-GlcNAc-(1->4)-beta-D-GlcNAc)-L-asparaginyl-[protein] (N-glucan mannose isomer 5A1,2) + 4 beta-D-mannose [RHEA:56008]
  N(4)-(alpha-D-Man-(1->2)-alpha-D-Man-(1->2)-alpha-D-Man-(1->3)-[alpha-D-Man-(1->3)-[alpha-D-Man-(1->2)-alpha-D-Man-(1->6)]-alpha-D-Man-(1->6)]-beta-D-Man-(1->4)-beta-D-GlcNAc-(1->4)-beta-D-GlcNAc)-L-asparaginyl-[protein] (N-glucan mannose isomer 8A1,2,3B1,3) + 3 H2O = N(4)-(alpha-D-Man-(1->3)-[alpha-D-Man-(1->3)-[alpha-D-Man-(1->6)]-alpha-D-Man-(1->6)]-beta-D-Man-(1->4)-beta-D-GlcNAc-(1->4)-beta-D-GlcNAc)-L-asparaginyl-[protein] (N-glucan mannose isomer 5A1,2) + 3 beta-D-mannose [RHEA:56028]
Member: polyprenal reductase (EC 1.3.1.94). Genes: PENDEC_c008G03734 (A0A1V6PDN2)
  a di-trans,poly-cis-dolichal + NADP(+) = a di-trans,poly-cis-polyprenal + NADPH + H(+) [RHEA:80727]
Other members. Genes: PENDEC_c034G05967 (A0A1V6NUY9), PENDEC_c022G02222 (A0A1V6P125), PENDEC_c020G04246 (A0A1V6P758), PENDEC_c016G02761 (A0A1V6P895), PENDEC_c016G02309 (A0A1V6P9S1), PENDEC_c011G05576 (A0A1V6PBM2), PENDEC_c008G02615 (A0A1V6PDT7), PENDEC_c003G00212 (A0A1V6PIS1), PENDEC_c002G06389 (A0A1V6PLR3), PENDEC_c001G03941 (A0A1V6PMZ8)

Pathway: protein glycosylation (protein modification) in Penicillium decumbens.
